Organism: Solanum lycopersicum
Source: MapMan bin assignment (MapMan store resource 539)

Genes assigned to this bin (1):
- LOC101243944 (BTB/POZ domain-containing protein FBL11)

MapMan bin: Protein homeostasis > ubiquitin-proteasome system > ubiquitin-fold protein conjugation > Cullin-based ubiquitylation complexes > CUL3-BTB E3 ubiquitin ligase complexes > BTB/POZ substrate adaptor activities > substate adaptor (FBL)
Identifier: 19.2.2.8.2.2.3
Parent bin: Protein homeostasis > ubiquitin-proteasome system > ubiquitin-fold protein conjugation > Cullin-based ubiquitylation complexes > CUL3-BTB E3 ubiquitin ligase complexes > BTB/POZ substrate adaptor activities
